Myo-inositol degradation into D-glucuronate in Setaria italica

Class: Polyol metabolism. Proteins placed by automatic annotation (unreviewed entries).

Sub-pathway: D-glucuronate from myo-inositol
Step 1 of 1: inositol oxygenase (EC 1.13.99.1). Genes: LOC101786191 (K3XYF7)
  myo-inositol + O2 = D-glucuronate + H2O + H(+) [RHEA:23696]
